Carbohydrate-active enzymes of one genome, by CAZy family (locus or protein name [GenBank protein]).
Glycoside Hydrolases (GH) in 14 proteins; GlycosylTransferases (GT) in 26 proteins; Polysaccharide Lyases (PL) in 2 proteins; Carbohydrate Esterases (CE) in 1 proteins; Carbohydrate-Binding Modules (CBM) in 1 proteins

GH3 (1): CD943_11840 [ASD27517.1]
GH10 (2): CD943_12530 [ASD27642.1]; CD943_01180 [ASD25624.1]
GH15 (1): CD943_10795 [ASD27327.1]
GH23 (5): CD943_16015 [ASD28266.1]; CD943_14605 [ASD28012.1]; CD943_14025 [ASD27903.1]; CD943_04810 [ASD26271.1]; CD943_04225 [ASD26166.1]
GH24 (1): CD943_13510 [ASD27815.1]
GH102 (1): CD943_08680 [ASD26955.1]
GH103 (1): CD943_03390 [ASD26016.1]
GH176 (1): CD943_12615 [ASD27658.1]
GHnc (1): CD943_03685 [ASD26071.1]
GT2 (5): CD943_01345 [ASD25652.1]; CD943_11005 [ASD27366.1]; CD943_15985 (fragment) [ASD28260.1]; CD943_01165 [ASD25622.1]; CD943_01340 [ASD25651.1]
GT4 (7): CD943_14760 [ASD28041.1]; CD943_10780 [ASD27324.1]; CD943_10910 [ASD27350.1]; CD943_03575 [ASD26051.1]; CD943_12620 [ASD27659.1]; CD943_10945 [ASD27356.1]; CD943_10930 [ASD27353.1]
GT9 (2): CD943_11605 [ASD27477.1]; CD943_07805 [ASD26804.1]
GT19 (1): CD943_15000 (LpxB) [ASD28086.1]
GT20 (1): CD943_10800 [ASD27328.1]
GT26 (1): CD943_12585 [ASD27652.1]
GT28 (1): CD943_03930 (MurG) [ASD26113.1]
GT30 (1): CD943_03485 [ASD26034.1]
GT51 (3): CD943_09395 [ASD27084.1]; CD943_11175 [ASD27397.1]; CD943_16030 [ASD28269.1]
GT107+GT107 (1): CD943_04035 [ASD26132.1]
GT119 (2): CD943_15285 [ASD28140.1]; CD943_03935 (FtsW) [ASD26114.1]
GT140 (1): CD943_10960 (fragment) [ASD27358.1]
PL6 (1): CD943_13050 [ASD27730.1]
PL17 (1): CD943_13055 [ASD27731.1]
CE11 (1): CD943_12670 [ASD27668.1]
CBM50+CBM50 (1): CD943_14495 [ASD27991.1]

The entry described above is Brevundimonas diminuta BZC3.